Glucose homeostasis
Canis familiaris pathway, WikiPathways WP661
This pathway was inferred from Homo sapiens pathway WP661.gpml (WP661_r141773) with a 100.0% conversion rate.
Classified as: glucose homeostasis pathway

An organism-level overview of Glucose homeostasis. At this moment the focus is on metabolites that can be measured in the plasma, but it would be nice to show the interaction between the different organs (Adipose tissue, Liver, Intestine, Muscle) as well as the involvement of hormones other than insulin

Interactions (the order is not curated; it follows the arrows of the diagram):
1. Glucose -> INS
2. INS -| [Proteolysis]
3. INS -| [Ketogenesis]
4. INS -> [Glycolysis]
5. INS -| [Lipolysis]
6. INS -> Bile salts

Also drawn, without a connecting line: Methionine; Tyrosine; valine; Citrulline; Histidine; Pyruvate; Ornithine; Lysine; Malate; Phenylalanine; Lactate; Glycerol; B-OH-butyrate; Isoleucine; GCA; GCDCA; TCDCA; Hippuric acid; Hypoxanthine

Genes and proteins (1): INS

Metabolites: Glycerol, Isoleucine, Methionine, GCA, Glucose, Ornithine, Lactate, Arginine, Hypoxanthine, Histidine, B-OH-butyrate, GCDCA, Pyruvate, TCDCA, Malate, Tyrosine, Phenylalanine, Citrulline, Lysine, Hippuric acid, valine

Linked pathways: Glycolysis; Lipolysis; Ketogenesis; Proteolysis
Diagram labels: Insulin
References:
- Shaham O et al. (2008) Metabolic profiling of the human response to a glucose challenge reveals distinct axes of insulin sensitivity. Mol Syst Biol. PMID 18682704